Organism: Rhodoplanes roseus. Proteins placed by automatic annotation (unreviewed entries).

Member: L-erythrulose-1-phosphate isomerase (EC 5.3.1.33). Genes: tpiA (CH341_19590, A0A327KWE3)
  L-erythrulose 1-phosphate = D-erythrulose 4-phosphate [RHEA:49588]

Pathway: erythritol degradation (carbohydrate metabolism) in Rhodoplanes roseus.
